Clusters of the STRING functional association network
Organism: Acinetobacter junii

Mixed, incl. Pilus organization, and Type II/IV secretion system protein: pilT_1, APU47527.1, APU47528.1, APU47529.1, APU47530.1, APU47531.1, APU47534.1, APU47554.1, APU47555.1, APU47556.1, APU47557.1, APU47558.1, APU47559.1, APU47560.1, gspE, pilT_3, pilT_2, APU48384.1, APU48385.1, epmB, BVL33_07715, APU48389.1, APU48390.1, APU50002.1, APU48909.1, APU48961.1, gspG, gspF, pilB, APU49847.1, APU49848.1
Pilus organization, and Type II/IV secretion system protein: pilT_1, APU47527.1, APU47528.1, APU47529.1, APU47530.1, APU47531.1, APU47534.1, APU47554.1, APU47555.1, APU47556.1, APU47557.1, APU47558.1, APU47559.1, APU47560.1, gspE, pilT_3, pilT_2, APU48961.1, gspG, gspF, pilB, APU49847.1, APU49848.1
Pilus assembly, and Type II transport protein GspH: APU47527.1, APU47528.1, APU47529.1, APU47530.1, APU47531.1, APU47534.1, APU47554.1, APU47555.1, APU47556.1, APU47557.1, APU47558.1, APU47559.1, APU47560.1
Pilus assembly: APU47555.1, APU47556.1, APU47557.1, APU47558.1, APU47560.1
Type IV pilus: APU47527.1, APU47528.1, APU47529.1, APU47530.1, APU47531.1
Type II/IV secretion system protein, and GspF/PilC family: pilT_1, gspE, pilT_3, pilT_2, APU48961.1, gspG, gspF, pilB, APU49847.1, APU49848.1
Type II/IV secretion system protein, and GspF/PilC family: pilT_3, pilT_2, pilB, APU49847.1, APU49848.1
Mixed, incl. EAL domain, and PilZ domain: APU48384.1, APU48385.1, epmB, BVL33_07715, APU48389.1, APU48390.1, APU50002.1, APU48909.1
Mixed, incl. Flavodoxin, and DNA condensation: APU47105.1, dps, APU49479.1, APU49576.1, APU49725.1
Protein export, and Protein carrier chaperone: mnmE, yidC, yidD, rnpA, secB, ffh, ftsY, mnmG, secA, yajC, secD, secF, secG, secE
Mixed, incl. Transglycosylase SLT domain, and Flavodoxin, conserved site: APU47091.1, APU49930.1, APU47092.1, APU49931.1, APU47093.1, slt_1
Translocation, and SRP54-type protein, GTPase domain: secB, ffh, ftsY, secA, secG, secE
Mixed, incl. Phospholipid transport, and Bacterioferritin: bfr_1, bfd, yabJ, APU47607.1, ttg2A, mlaE, ttg2C, mlaC, APU47612.1, APU47887.1, APU47888.1, APU47889.1, gigB, gigA, APU47892.1, bfr, mlhB, APU49281.1, APU49282.1, APU49283.1, rsmI, APU49285.1
Mixed, incl. Phospholipid transport, and Anti-sigma factor antagonist activity: APU47607.1, ttg2A, mlaE, ttg2C, mlaC, APU47612.1, APU47887.1, APU47888.1, APU47889.1, gigB, gigA, APU47892.1
Phospholipid transport: ttg2A, mlaE, ttg2C, mlaC, APU47612.1
Mixed, incl. Nitrilase activity, and Anti-sigma factor antagonist activity: APU47887.1, APU47888.1, APU47889.1, gigB, gigA, APU47892.1
Mixed, incl. rRNA 2-O-methylation, and Periplasmic binding protein-like I: mlhB, APU49281.1, APU49282.1, APU49283.1, rsmI
Mixed, incl. Phosphate ion transport, and Glycerophosphodiester phosphodiesterase activity: APU47057.1, APU47090.1, APU48168.1, pitA, sohB, APU49323.1, pstB, pstA, pstC, sphX, APU49328.1, APU49390.1, glpR, glpK, APU49393.1, APU49419.1, APU49420.1, APU49629.1, APU49630.1, APU49631.1, phoU
Mixed, incl. Glycerophosphodiester phosphodiesterase activity, and Alditol phosphate metabolic process: APU47057.1, APU47090.1, APU49390.1, glpR, glpK, APU49393.1, APU49419.1, APU49420.1, APU49629.1, APU49630.1, APU49631.1
Alditol phosphate metabolic process, and DeoR-type HTH domain: APU47057.1, APU49390.1, glpR, glpK, APU49393.1
Phosphate ion transport, and Peptidase S49: APU48168.1, pitA, sohB, APU49323.1, pstB, pstA, pstC, sphX, APU49328.1, phoU
Phosphate ion transport: pstB, pstA, pstC, sphX, APU49328.1
Mixed, incl. Sporulation, and HAD-superfamily hydrolase, subfamily IB, SerB1-like: APU49764.1, APU49765.1, APU49766.1, APU49767.1, nudH
Mixed, incl. Queuosine biosynthesis, and MamQ/LemA: APU47537.1, APU47538.1, APU47539.1, APU47540.1, APU47541.1, APU48259.1, APU48260.1, APU48261.1, APU48262.1, queC, queE, APU48540.1, rlpA, mltB, APU48544.1, queF, APU48546.1, APU48547.1, queA, APU49661.1, APU49662.1, tgt
Mixed, incl. Queuosine biosynthesis, and ATP-binding cassette (ABC) transporter complex: APU48259.1, APU48260.1, APU48261.1, APU48262.1, queC, queE, APU48540.1, rlpA, mltB, APU48544.1, queF, APU48546.1, APU48547.1, queA, APU49661.1, APU49662.1, tgt
Mixed, incl. Queuosine biosynthesis, and MamQ/LemA: APU48259.1, APU48260.1, APU48261.1, APU48262.1, queC, queE, queF, queA, APU49661.1, APU49662.1, tgt
Queuosine biosynthesis, and AhpC/TSA family: APU48260.1, APU48261.1, APU48262.1, queC, queE, queF
Mixed, incl. ABC-2 type transporter, and Transglycosylase SLT domain: APU48540.1, rlpA, mltB, APU48544.1, APU48546.1, APU48547.1
TPM domain, and MamQ/LemA: APU47537.1, APU47538.1, APU47539.1, APU47540.1, APU47541.1
Mixed, incl. Potassium ion transport, and Endonuclease: kup, APU47467.1, APU47468.1, APU48237.1, APU48238.1, APU48239.1, APU48240.1, APU48242.1, APU48735.1, ktrA, APU48855.1, APU48939.1, rnz, APU48941.1, APU48942.1, APU48943.1, APU48968.1, APU49144.1, APU49177.1, APU49178.1, APU49179.1, APU49353.1, APU49442.1, APU49443.1, yedI, trpS, BVL33_13970, APU49528.1, APU49529.1, APU49530.1, APU49585.1, mscL, typA, xanP, rsmC, APU49590.1, APU49591.1, APU49735.1, APU49736.1, APU50046.1, APU49751.1, APU49752.1, truA
Mixed, incl. Potassium ion transport, and RNA ligase activity: kup, APU47467.1, APU47468.1, APU48735.1, ktrA, APU48855.1, APU48939.1, rnz, APU48941.1, APU48942.1, APU48943.1, APU49144.1, APU49353.1, APU49442.1, APU49443.1, yedI, trpS, BVL33_13970, APU49528.1, APU49529.1, APU49530.1, APU49585.1, mscL, typA, xanP, rsmC, APU49590.1, APU49591.1, APU49735.1, APU49736.1
Mixed, incl. Potassium ion transport, and Xanthine transport: APU48735.1, ktrA, APU48855.1, APU49144.1, APU49353.1, APU49442.1, APU49443.1, yedI, trpS, BVL33_13970, APU49528.1, APU49529.1, APU49530.1, APU49585.1, mscL, typA, xanP, rsmC, APU49590.1, APU49591.1, APU49735.1, APU49736.1
Potassium ion transport: APU48735.1, ktrA, APU48855.1, APU49144.1, APU49353.1, APU49442.1, BVL33_13970, APU49528.1, APU49529.1, APU49530.1, APU49735.1
Protein carrier chaperone, and FAD dependent oxidoreductase: mnmE, yidC, yidD, rnpA, mnmG
Regulator of K+ conductance, N-terminal, and Chloride transport: APU48735.1, ktrA, APU48855.1, APU49144.1, APU49735.1
Mixed, incl. Xanthine transport, and Positive regulation of secretion: mscL, typA, xanP, rsmC, APU49590.1
Mixed, incl. RNA ligase activity, and RNA 3-end processing: kup, APU47467.1, APU47468.1, APU48939.1, rnz, APU48941.1, APU48942.1, APU48943.1
Mixed, incl. Pseudouridine synthase TruA/RsuA/RluB/E/F, N-terminal, and Sigma-70, region 4: APU48237.1, APU48238.1, APU48239.1, APU48240.1, APU48242.1, APU48968.1, APU49177.1, APU49178.1, APU49179.1, APU50046.1, APU49751.1, APU49752.1, truA
Mixed, incl. Sigma-70, region 4, and 50S ribosomal protein L30e-like: APU48237.1, APU48238.1, APU48239.1, APU48240.1, APU48242.1
Mixed, incl. Polysaccharide biosynthetic process, and Glycosyltransferase sugar-binding region containing DXD motif: APU47195.1, galU, APU47197.1, APU47198.1, APU47199.1, APU47200.1, APU49938.1, APU47201.1, APU47202.1, APU47203.1, APU47204.1, APU47205.1, APU47206.1, APU47207.1, APU47209.1, BVL33_00965, APU47211.1, APU47212.1, APU47213.1, APU47214.1, APU47215.1, APU47216.1, APU47217.1, APU47218.1, APU47219.1, APU47220.1, APU47221.1, APU47478.1, sugE, APU47920.1, APU47924.1, BVL33_07340, APU48325.1, APU48326.1, galE, APU49433.1, APU49437.1, uspF, APU49650.1, APU50040.1, APU49652.1, APU49653.1, APU49654.1, APU49655.1, APU49656.1
